Biotin metabolism in Faecalitalea cylindroides ATCC 27803
Subsystem of AGORA2 Faecalitalea cylindroides ATCC 27803, a genome-scale metabolic model of Faecalitalea cylindroides ATCC 27803, version 2.01. It holds 3 reactions and 3 genes.

- Biotinyl-5-AMP + Diphosphate → ATP + Biotin + proton in the cytosol. biotin-[acetyl-CoA-carboxylase] ligase, irreversible (EC 6.2.1.11, 6.3.4.9, 6.3.4.10, 6.3.4.11, 6.3.4.15), encoded by HMPREF0367_RS09860.
- Apocarboxylase (Lys residue) + Biotinyl-5-AMP → AMP + Holocarboxylase (biotin covalent bound to Lys residue of apoC) + proton in the cytosol. Holocarboxylase Synthestase (Biotin Protein Ligase), encoded by HMPREF0367_RS09860.
- Holocarboxylase (biotin covalent bound to Lys residue of apoC) + ATP + Bicarbonate → ADP + Carboxybiotin-carboxyl-carrier protein + proton + hydrogenphosphate in the cytosol. biotin-carboxyl-carrier-protein:carbon-dioxide ligase (ADP-forming), encoded by HMPREF0367_RS09860 and HMPREF0367_RS01125 and HMPREF0367_RS03565.

Genes: HMPREF0367_RS09860, HMPREF0367_RS01125, HMPREF0367_RS03565